Isoleucine, leucine, valine biosynthesis in Terasakiella SH-1

Genome GCF_004564135.1 (Alphaproteobacteria); 10 of 11 orthologous groups present.

- IlvA, Threonine deaminase (COG1171; EC 4.3.1.19): E4K71_RS07110 (WP_135078098.1, 405 aa)
  L-threonine = 2-oxobutanoate + NH4(+)
- IlvB, Acetolactate synthase large subunit (COG0028; EC 2.2.1.6): E4K71_RS01860 (WP_135075720.1, 549 aa), E4K71_RS02435 (WP_135081952.1, 609 aa), E4K71_RS13955 (WP_135080608.1, 593 aa)
  2 pyruvate + H(+) = (2S)-2-acetolactate + CO2
- IlvH, Acetolactate synthase small subunit (COG0440; EC 2.2.1.6): E4K71_RS13950 (WP_135080606.1, 172 aa)
  2 pyruvate + H(+) = (2S)-2-acetolactate + CO2
- IlvC, Ketol-acid reductoisomerase (COG0059; EC 1.1.1.86): E4K71_RS13945 (WP_135080604.1, 339 aa)
  (1) (2R)-2,3-dihydroxy-3-methylbutanoate + NADP(+) = (2S)-2-acetolactate + NADPH + H(+). (2) (2R,3R)-2,3-dihydroxy-3-methylpentanoate + NADP(+) = (S)-2-ethyl-2-hydroxy-3-oxobutanoate + NADPH + H(+)
- IlvD, Dihydroxyacid dehydratase (COG0129; EC 4.2.1.9): E4K71_RS07260 (WP_135078156.1, 616 aa)
  (2R)-2,3-dihydroxy-3-methylbutanoate = 3-methyl-2-oxobutanoate + H2O
- LeuA, Isopropylmalate synthase (COG0119; EC 2.3.3.13): E4K71_RS05565 (WP_135077561.1, 299 aa), E4K71_RS12450 (WP_135080044.1, 536 aa), E4K71_RS13940 (WP_135080602.1, 519 aa)
  3-methyl-2-oxobutanoate + acetyl-CoA + H2O = (2S)-2-isopropylmalate + CoA + H(+)
- LeuC, 3-isopropylmalate dehydratase large subunit (COG0065; EC 4.2.1.33): E4K71_RS17455 (WP_135081774.1, 474 aa)
  (2R,3S)-3-isopropylmalate = (2S)-2-isopropylmalate
- LeuD, 3-isopropylmalate dehydratase small subunit (COG0066; EC 4.2.1.33): E4K71_RS17450 (WP_135081772.1, 202 aa)
  (2R,3S)-3-isopropylmalate = (2S)-2-isopropylmalate
- IlvE, Branched-chain amino acid aminotransferase (COG0115; EC 2.6.1.42): E4K71_RS01795 (WP_135075681.1, 275 aa), E4K71_RS05985 (WP_135077714.1, 282 aa), E4K71_RS11985 (WP_135079875.1, 283 aa), E4K71_RS13375 (WP_135080395.1, 300 aa)
  L-leucine + 2-oxoglutarate = 4-methyl-2-oxopentanoate + L-glutamate
- AspB, Alanine aminotransferase (COG0436; EC 2.6.1.2): E4K71_RS01895 (WP_135075741.1, 400 aa), E4K71_RS04375 (WP_135077112.1, 386 aa), E4K71_RS07920 (WP_135078388.1, 398 aa), E4K71_RS08745 (WP_135078693.1, 382 aa), E4K71_RS15140 (WP_135081057.1, 399 aa)
  L-alanine + 2-oxoglutarate = pyruvate + L-glutamate
Not found in this genome: TyrB (COG1448)
